# SapurV1A.1247s0030 targets (part 1 of 2)

Organism: Salix purpurea
Source: PlantRegMap
Method: promoter scan with the factor's binding motif, no further support

Genes with the motif in their promoter (2584):
SapurV1A.0001s0230, SapurV1A.0001s0280, SapurV1A.0001s0310, SapurV1A.0001s0500, SapurV1A.0001s0990, SapurV1A.0001s1150, SapurV1A.0001s1210, SapurV1A.0001s1680, SapurV1A.0001s1890, SapurV1A.0001s1960, SapurV1A.0001s1970, SapurV1A.0001s2200, SapurV1A.0001s2270, SapurV1A.0001s2770, SapurV1A.0001s2810, SapurV1A.0001s2950, SapurV1A.0002s0130, SapurV1A.0002s0160, SapurV1A.0002s0180, SapurV1A.0002s0240, SapurV1A.0002s0270, SapurV1A.0002s0360, SapurV1A.0002s0440, SapurV1A.0002s0810, SapurV1A.0002s1190,
SapurV1A.0003s0120, SapurV1A.0003s0160, SapurV1A.0003s0200, SapurV1A.0003s0230, SapurV1A.0003s0290, SapurV1A.0003s0350, SapurV1A.0003s0470, SapurV1A.0003s0510, SapurV1A.0003s0530, SapurV1A.0003s0700, SapurV1A.0003s0930, SapurV1A.0003s0960, SapurV1A.0004s0480, SapurV1A.0004s0580, SapurV1A.0004s0590, SapurV1A.0004s0880, SapurV1A.0004s1190, SapurV1A.0004s1280, SapurV1A.0004s1310, SapurV1A.0005s0160, SapurV1A.0005s0590, SapurV1A.0005s0630, SapurV1A.0005s0660, SapurV1A.0005s0740, SapurV1A.0005s0790,
SapurV1A.0005s1010, SapurV1A.0005s1070, SapurV1A.0005s1180, SapurV1A.0005s1260, SapurV1A.0005s1290, SapurV1A.0005s1390, SapurV1A.0006s0090, SapurV1A.0006s0280, SapurV1A.0006s0520, SapurV1A.0006s0830, SapurV1A.0006s0920, SapurV1A.0006s1000, SapurV1A.0006s1050, SapurV1A.0006s1170, SapurV1A.0006s1180, SapurV1A.0006s1220, SapurV1A.0006s1360, SapurV1A.0006s1480, SapurV1A.0006s1570, SapurV1A.0006s1580, SapurV1A.0006s1600, SapurV1A.0007s0040, SapurV1A.0007s0060, SapurV1A.0007s0090, SapurV1A.0007s0160,
SapurV1A.0007s0440, SapurV1A.0007s0560, SapurV1A.0007s0810, SapurV1A.0008s0020, SapurV1A.0008s0410, SapurV1A.0008s0580, SapurV1A.0008s0720, SapurV1A.0008s0730, SapurV1A.0008s0740, SapurV1A.0008s1050, SapurV1A.0009s0020, SapurV1A.0009s0160, SapurV1A.0009s0200, SapurV1A.0009s0440, SapurV1A.0009s0550, SapurV1A.0009s0740, SapurV1A.0009s0950, SapurV1A.0009s0980, SapurV1A.0009s0990, SapurV1A.0009s1050, SapurV1A.0009s1140, SapurV1A.0010s0030, SapurV1A.0010s0210, SapurV1A.0010s0310, SapurV1A.0010s0470,
SapurV1A.0010s0550, SapurV1A.0010s0560, SapurV1A.0010s0630, SapurV1A.0010s0640, SapurV1A.0010s0680, SapurV1A.0010s0760, SapurV1A.0010s0780, SapurV1A.0010s0790, SapurV1A.0010s0800, SapurV1A.0010s0970, SapurV1A.0010s1010, SapurV1A.0010s1130, SapurV1A.0010s1150, SapurV1A.0010s1160, SapurV1A.0010s1170, SapurV1A.0010s1250, SapurV1A.0011s0150, SapurV1A.0011s0270, SapurV1A.0011s0340, SapurV1A.0011s0350, SapurV1A.0011s0570, SapurV1A.0012s0090, SapurV1A.0012s0110, SapurV1A.0012s0210, SapurV1A.0012s0400,
SapurV1A.0012s0410, SapurV1A.0012s0450, SapurV1A.0012s0580, SapurV1A.0012s0780, SapurV1A.0013s0010, SapurV1A.0013s0270, SapurV1A.0013s0280, SapurV1A.0013s0340, SapurV1A.0013s0350, SapurV1A.0013s0390, SapurV1A.0013s0740, SapurV1A.0013s0960, SapurV1A.0013s0990, SapurV1A.0013s1010, SapurV1A.0013s1020, SapurV1A.0013s1040, SapurV1A.0014s0220, SapurV1A.0014s0300, SapurV1A.0014s0550, SapurV1A.0014s0620, SapurV1A.0014s0680, SapurV1A.0014s1270, SapurV1A.0015s0170, SapurV1A.0015s0430, SapurV1A.0015s1010,
SapurV1A.0016s0070, SapurV1A.0016s0130, SapurV1A.0016s0350, SapurV1A.0016s0420, SapurV1A.0016s0760, SapurV1A.0016s1110, SapurV1A.0016s1140, SapurV1A.0017s0510, SapurV1A.0017s0520, SapurV1A.0017s0670, SapurV1A.0017s0810, SapurV1A.0017s1020, SapurV1A.0017s1120, SapurV1A.0018s0120, SapurV1A.0018s0270, SapurV1A.0018s0320, SapurV1A.0018s0820, SapurV1A.0019s0030, SapurV1A.0019s0130, SapurV1A.0019s0230, SapurV1A.0019s0360, SapurV1A.0019s0510, SapurV1A.0019s0570, SapurV1A.0019s0630, SapurV1A.0019s0760,
SapurV1A.0019s0770, SapurV1A.0019s0990, SapurV1A.0019s1010, SapurV1A.0019s1110, SapurV1A.0019s1140, SapurV1A.0020s0040, SapurV1A.0020s0090, SapurV1A.0020s0240, SapurV1A.0020s0250, SapurV1A.0020s0310, SapurV1A.0020s0360, SapurV1A.0020s0430, SapurV1A.0020s0440, SapurV1A.0020s0550, SapurV1A.0020s0660, SapurV1A.0021s0080, SapurV1A.0021s0270, SapurV1A.0021s0320, SapurV1A.0021s0350, SapurV1A.0021s0540, SapurV1A.0021s0550, SapurV1A.0021s0590, SapurV1A.0021s0810, SapurV1A.0021s0870, SapurV1A.0021s0880,
SapurV1A.0021s0970, SapurV1A.0022s0040, SapurV1A.0022s0160, SapurV1A.0022s0310, SapurV1A.0022s0450, SapurV1A.0022s0550, SapurV1A.0022s0640, SapurV1A.0022s0660, SapurV1A.0023s0030, SapurV1A.0023s0040, SapurV1A.0023s0100, SapurV1A.0023s0380, SapurV1A.0023s0410, SapurV1A.0023s0440, SapurV1A.0023s0680, SapurV1A.0023s0780, SapurV1A.0023s0800, SapurV1A.0023s0820, SapurV1A.0023s0910, SapurV1A.0023s0920, SapurV1A.0023s0990, SapurV1A.0023s1000, SapurV1A.0024s0010, SapurV1A.0024s0240, SapurV1A.0024s0270,
SapurV1A.0024s0590, SapurV1A.0024s0620, SapurV1A.0024s0630, SapurV1A.0024s0790, SapurV1A.0024s0880, SapurV1A.0025s0020, SapurV1A.0025s0470, SapurV1A.0025s0780, SapurV1A.0025s0830, SapurV1A.0025s0890, SapurV1A.0026s0190, SapurV1A.0026s0330, SapurV1A.0026s0340, SapurV1A.0027s0580, SapurV1A.0027s0770, SapurV1A.0027s0900, SapurV1A.0027s0930, SapurV1A.0027s0980, SapurV1A.0028s0100, SapurV1A.0028s0460, SapurV1A.0028s0720, SapurV1A.0028s0730, SapurV1A.0029s0200, SapurV1A.0029s0450, SapurV1A.0029s0550,
SapurV1A.0029s0590, SapurV1A.0029s0660, SapurV1A.0029s0700, SapurV1A.0029s0780, SapurV1A.0029s0840, SapurV1A.0030s0020, SapurV1A.0030s0040, SapurV1A.0030s0220, SapurV1A.0030s0230, SapurV1A.0030s0460, SapurV1A.0030s0480, SapurV1A.0031s0300, SapurV1A.0031s0470, SapurV1A.0031s0500, SapurV1A.0032s0330, SapurV1A.0033s0120, SapurV1A.0033s0170, SapurV1A.0033s0180, SapurV1A.0033s0240, SapurV1A.0033s0550, SapurV1A.0033s0600, SapurV1A.0033s0750, SapurV1A.0034s0250, SapurV1A.0034s0440, SapurV1A.0034s0490,
SapurV1A.0034s0680, SapurV1A.0034s0710, SapurV1A.0035s0060, SapurV1A.0035s0230, SapurV1A.0035s0300, SapurV1A.0035s0360, SapurV1A.0035s0420, SapurV1A.0035s0470, SapurV1A.0035s0590, SapurV1A.0036s0190, SapurV1A.0036s0270, SapurV1A.0036s0300, SapurV1A.0036s0390, SapurV1A.0036s0570, SapurV1A.0036s0660, SapurV1A.0036s0870, SapurV1A.0036s1090, SapurV1A.0037s0030, SapurV1A.0037s0640, SapurV1A.0037s0740, SapurV1A.0038s0050, SapurV1A.0038s0060, SapurV1A.0038s0670, SapurV1A.0038s0820, SapurV1A.0038s0880,
SapurV1A.0038s0890, SapurV1A.0039s0030, SapurV1A.0039s0180, SapurV1A.0039s0310, SapurV1A.0039s0500, SapurV1A.0039s0690, SapurV1A.0040s0240, SapurV1A.0040s0350, SapurV1A.0040s0360, SapurV1A.0040s0430, SapurV1A.0040s0460, SapurV1A.0040s0570, SapurV1A.0041s0090, SapurV1A.0041s0210, SapurV1A.0041s0220, SapurV1A.0041s0350, SapurV1A.0041s0460, SapurV1A.0041s0490, SapurV1A.0041s0740, SapurV1A.0041s0760, SapurV1A.0042s0040, SapurV1A.0042s0390, SapurV1A.0042s0650, SapurV1A.0042s0730, SapurV1A.0042s0780,
SapurV1A.0043s0130, SapurV1A.0043s0300, SapurV1A.0043s0400, SapurV1A.0043s0410, SapurV1A.0043s0590, SapurV1A.0043s0600, SapurV1A.0043s0830, SapurV1A.0043s0850, SapurV1A.0044s0030, SapurV1A.0044s0180, SapurV1A.0044s0400, SapurV1A.0044s0590, SapurV1A.0045s0020, SapurV1A.0045s0110, SapurV1A.0045s0310, SapurV1A.0045s0620, SapurV1A.0045s0760, SapurV1A.0046s0210, SapurV1A.0047s0060, SapurV1A.0047s0150, SapurV1A.0047s0570, SapurV1A.0048s0120, SapurV1A.0048s0520, SapurV1A.0048s0660, SapurV1A.0048s0740,
SapurV1A.0049s0020, SapurV1A.0049s0100, SapurV1A.0049s0240, SapurV1A.0049s0400, SapurV1A.0050s0150, SapurV1A.0050s0160, SapurV1A.0050s0430, SapurV1A.0050s0500, SapurV1A.0051s0150, SapurV1A.0051s0160, SapurV1A.0051s0180, SapurV1A.0051s0420, SapurV1A.0052s0220, SapurV1A.0052s0280, SapurV1A.0052s0410, SapurV1A.0052s0490, SapurV1A.0052s0550, SapurV1A.0052s0670, SapurV1A.0052s0690, SapurV1A.0053s0160, SapurV1A.0053s0200, SapurV1A.0053s0320, SapurV1A.0053s0360, SapurV1A.0053s0590, SapurV1A.0053s0800,
SapurV1A.0053s0840, SapurV1A.0053s0850, SapurV1A.0054s0090, SapurV1A.0054s0140, SapurV1A.0054s0420, SapurV1A.0055s0120, SapurV1A.0055s0230, SapurV1A.0055s0300, SapurV1A.0055s0360, SapurV1A.0055s0430, SapurV1A.0055s0440, SapurV1A.0056s0180, SapurV1A.0056s0260, SapurV1A.0056s0610, SapurV1A.0056s0660, SapurV1A.0056s0750, SapurV1A.0056s0770, SapurV1A.0057s0100, SapurV1A.0057s0210, SapurV1A.0057s0300, SapurV1A.0057s0370, SapurV1A.0057s0410, SapurV1A.0057s0430, SapurV1A.0057s0470, SapurV1A.0057s0620,
SapurV1A.0057s0670, SapurV1A.0058s0220, SapurV1A.0058s0250, SapurV1A.0058s0270, SapurV1A.0058s0430, SapurV1A.0058s0470, SapurV1A.0058s0630, SapurV1A.0058s0700, SapurV1A.0059s0050, SapurV1A.0059s0170, SapurV1A.0059s0270, SapurV1A.0059s0390, SapurV1A.0059s0400, SapurV1A.0059s0570, SapurV1A.0059s0620, SapurV1A.0059s0630, SapurV1A.0060s0660, SapurV1A.0060s0670, SapurV1A.0061s0020, SapurV1A.0061s0080, SapurV1A.0061s0250, SapurV1A.0061s0280, SapurV1A.0061s0570, SapurV1A.0061s0600, SapurV1A.0061s0610,
SapurV1A.0062s0210, SapurV1A.0062s0250, SapurV1A.0062s0400, SapurV1A.0063s0240, SapurV1A.0063s0370, SapurV1A.0063s0380, SapurV1A.0063s0400, SapurV1A.0063s0500, SapurV1A.0063s0550, SapurV1A.0064s0140, SapurV1A.0064s0360, SapurV1A.0064s0370, SapurV1A.0065s0270, SapurV1A.0065s0340, SapurV1A.0065s0530, SapurV1A.0065s0720, SapurV1A.0066s0200, SapurV1A.0066s0230, SapurV1A.0066s0370, SapurV1A.0067s0060, SapurV1A.0067s0070, SapurV1A.0067s0140, SapurV1A.0067s0310, SapurV1A.0067s0340, SapurV1A.0068s0100,
SapurV1A.0068s0520, SapurV1A.0068s0530, SapurV1A.0068s0820, SapurV1A.0069s0420, SapurV1A.0070s0210, SapurV1A.0070s0310, SapurV1A.0070s0680, SapurV1A.0070s0780, SapurV1A.0070s0800, SapurV1A.0070s0880, SapurV1A.0070s0920, SapurV1A.0071s0020, SapurV1A.0071s0340, SapurV1A.0071s0410, SapurV1A.0072s0010, SapurV1A.0072s0070, SapurV1A.0072s0130, SapurV1A.0072s0240, SapurV1A.0072s0300, SapurV1A.0072s0350, SapurV1A.0072s0430, SapurV1A.0072s0450, SapurV1A.0072s0610, SapurV1A.0072s0620, SapurV1A.0072s0700,
SapurV1A.0073s0260, SapurV1A.0073s0310, SapurV1A.0073s0330, SapurV1A.0073s0420, SapurV1A.0074s0120, SapurV1A.0074s0150, SapurV1A.0075s0080, SapurV1A.0075s0130, SapurV1A.0075s0140, SapurV1A.0076s0010, SapurV1A.0077s0040, SapurV1A.0077s0050, SapurV1A.0077s0320, SapurV1A.0077s0370, SapurV1A.0077s0430, SapurV1A.0077s0520, SapurV1A.0077s0570, SapurV1A.0078s0010, SapurV1A.0078s0050, SapurV1A.0078s0060, SapurV1A.0078s0230, SapurV1A.0078s0440, SapurV1A.0079s0240, SapurV1A.0079s0250, SapurV1A.0079s0280,
SapurV1A.0079s0440, SapurV1A.0079s0540, SapurV1A.0080s0310, SapurV1A.0080s0380, SapurV1A.0081s0390, SapurV1A.0081s0570, SapurV1A.0081s0590, SapurV1A.0081s0640, SapurV1A.0081s0700, SapurV1A.0081s0720, SapurV1A.0082s0050, SapurV1A.0082s0280, SapurV1A.0082s0290, SapurV1A.0082s0360, SapurV1A.0082s0480, SapurV1A.0083s0020, SapurV1A.0083s0040, SapurV1A.0083s0280, SapurV1A.0083s0310, SapurV1A.0084s0070, SapurV1A.0084s0360, SapurV1A.0084s0470, SapurV1A.0084s0510, SapurV1A.0085s0040, SapurV1A.0085s0220,
SapurV1A.0086s0020, SapurV1A.0086s0090, SapurV1A.0086s0180, SapurV1A.0086s0390, SapurV1A.0086s0400, SapurV1A.0086s0510, SapurV1A.0086s0600, SapurV1A.0087s0170, SapurV1A.0087s0220, SapurV1A.0088s0020, SapurV1A.0088s0250, SapurV1A.0088s0360, SapurV1A.0088s0460, SapurV1A.0088s0540, SapurV1A.0089s0170, SapurV1A.0089s0240, SapurV1A.0089s0360, SapurV1A.0089s0410, SapurV1A.0089s0600, SapurV1A.0089s0610, SapurV1A.0089s0750, SapurV1A.0090s0160, SapurV1A.0090s0190, SapurV1A.0090s0200, SapurV1A.0090s0300,
SapurV1A.0090s0620, SapurV1A.0090s0690, SapurV1A.0091s0120, SapurV1A.0091s0170, SapurV1A.0091s0270, SapurV1A.0091s0380, SapurV1A.0092s0360, SapurV1A.0092s0600, SapurV1A.0093s0040, SapurV1A.0093s0290, SapurV1A.0093s0350, SapurV1A.0093s0620, SapurV1A.0094s0500, SapurV1A.0094s0510, SapurV1A.0094s0620, SapurV1A.0095s0040, SapurV1A.0095s0120, SapurV1A.0095s0550, SapurV1A.0096s0120, SapurV1A.0096s0160, SapurV1A.0096s0250, SapurV1A.0096s0280, SapurV1A.0096s0360, SapurV1A.0096s0440, SapurV1A.0097s0090,
SapurV1A.0097s0200, SapurV1A.0098s0040, SapurV1A.0098s0110, SapurV1A.0098s0260, SapurV1A.0098s0310, SapurV1A.0098s0340, SapurV1A.0098s0510, SapurV1A.0099s0060, SapurV1A.0099s0100, SapurV1A.0099s0200, SapurV1A.0099s0330, SapurV1A.0100s0250, SapurV1A.0101s0040, SapurV1A.0101s0070, SapurV1A.0102s0280, SapurV1A.0102s0390, SapurV1A.0102s0450, SapurV1A.0103s0330, SapurV1A.0104s0090, SapurV1A.0104s0120, SapurV1A.0104s0160, SapurV1A.0104s0200, SapurV1A.0104s0270, SapurV1A.0104s0430, SapurV1A.0105s0290,
SapurV1A.0105s0330, SapurV1A.0106s0090, SapurV1A.0106s0130, SapurV1A.0106s0170, SapurV1A.0106s0480, SapurV1A.0106s0490, SapurV1A.0108s0200, SapurV1A.0108s0300, SapurV1A.0108s0330, SapurV1A.0109s0130, SapurV1A.0110s0110, SapurV1A.0110s0160, SapurV1A.0110s0450, SapurV1A.0111s0070, SapurV1A.0111s0100, SapurV1A.0111s0230, SapurV1A.0111s0290, SapurV1A.0111s0310, SapurV1A.0111s0340, SapurV1A.0113s0330, SapurV1A.0114s0120, SapurV1A.0114s0200, SapurV1A.0114s0220, SapurV1A.0114s0250, SapurV1A.0114s0340,
SapurV1A.0114s0390, SapurV1A.0114s0590, SapurV1A.0115s0460, SapurV1A.0115s0480, SapurV1A.0115s0490, SapurV1A.0116s0060, SapurV1A.0116s0110, SapurV1A.0117s0090, SapurV1A.0117s0160, SapurV1A.0117s0490, SapurV1A.0118s0490, SapurV1A.0118s0550, SapurV1A.0119s0030, SapurV1A.0119s0120, SapurV1A.0119s0270, SapurV1A.0119s0330, SapurV1A.0120s0150, SapurV1A.0120s0270, SapurV1A.0120s0320, SapurV1A.0122s0010, SapurV1A.0122s0520, SapurV1A.0122s0560, SapurV1A.0123s0090, SapurV1A.0123s0160, SapurV1A.0123s0340,
SapurV1A.0124s0010, SapurV1A.0124s0020, SapurV1A.0124s0160, SapurV1A.0124s0190, SapurV1A.0124s0430, SapurV1A.0124s0480, SapurV1A.0125s0060, SapurV1A.0125s0120, SapurV1A.0125s0150, SapurV1A.0125s0460, SapurV1A.0125s0470, SapurV1A.0125s0560, SapurV1A.0126s0030, SapurV1A.0126s0070, SapurV1A.0126s0090, SapurV1A.0126s0230, SapurV1A.0126s0310, SapurV1A.0126s0360, SapurV1A.0127s0130, SapurV1A.0127s0180, SapurV1A.0127s0230, SapurV1A.0128s0010, SapurV1A.0128s0060, SapurV1A.0128s0170, SapurV1A.0128s0230,
SapurV1A.0128s0360, SapurV1A.0128s0380, SapurV1A.0129s0150, SapurV1A.0129s0320, SapurV1A.0129s0520, SapurV1A.0130s0250, SapurV1A.0130s0270, SapurV1A.0130s0310, SapurV1A.0130s0430, SapurV1A.0130s0500, SapurV1A.0131s0090, SapurV1A.0132s0020, SapurV1A.0132s0050, SapurV1A.0132s0240, SapurV1A.0134s0060, SapurV1A.0134s0070, SapurV1A.0134s0160, SapurV1A.0134s0210, SapurV1A.0134s0430, SapurV1A.0135s0090, SapurV1A.0135s0100, SapurV1A.0135s0290, SapurV1A.0135s0460, SapurV1A.0136s0030, SapurV1A.0136s0060,
SapurV1A.0136s0100, SapurV1A.0136s0460, SapurV1A.0137s0130, SapurV1A.0137s0180, SapurV1A.0137s0190, SapurV1A.0137s0200, SapurV1A.0137s0220, SapurV1A.0138s0190, SapurV1A.0139s0330, SapurV1A.0139s0380, SapurV1A.0139s0410, SapurV1A.0140s0070, SapurV1A.0140s0340, SapurV1A.0140s0350, SapurV1A.0141s0120, SapurV1A.0142s0070, SapurV1A.0142s0090, SapurV1A.0142s0310, SapurV1A.0142s0410, SapurV1A.0143s0090, SapurV1A.0143s0290, SapurV1A.0144s0040, SapurV1A.0144s0060, SapurV1A.0144s0080, SapurV1A.0144s0090,
SapurV1A.0144s0190, SapurV1A.0144s0310, SapurV1A.0144s0320, SapurV1A.0145s0430, SapurV1A.0147s0290, SapurV1A.0147s0310, SapurV1A.0147s0330, SapurV1A.0149s0160, SapurV1A.0149s0170, SapurV1A.0149s0180, SapurV1A.0149s0340, SapurV1A.0149s0370, SapurV1A.0149s0420, SapurV1A.0149s0510, SapurV1A.0149s0560, SapurV1A.0150s0020, SapurV1A.0150s0050, SapurV1A.0150s0140, SapurV1A.0150s0350, SapurV1A.0151s0360, SapurV1A.0151s0380, SapurV1A.0152s0140, SapurV1A.0152s0250, SapurV1A.0152s0370, SapurV1A.0152s0560,
SapurV1A.0153s0160, SapurV1A.0153s0170, SapurV1A.0153s0230, SapurV1A.0153s0420, SapurV1A.0153s0450, SapurV1A.0154s0130, SapurV1A.0155s0040, SapurV1A.0155s0360, SapurV1A.0155s0370, SapurV1A.0155s0380, SapurV1A.0155s0390, SapurV1A.0155s0400, SapurV1A.0157s0050, SapurV1A.0157s0060, SapurV1A.0157s0210, SapurV1A.0158s0050, SapurV1A.0158s0130, SapurV1A.0158s0290, SapurV1A.0158s0490, SapurV1A.0158s0510, SapurV1A.0159s0160, SapurV1A.0159s0250, SapurV1A.0159s0260, SapurV1A.0159s0350, SapurV1A.0160s0030,
SapurV1A.0161s0010, SapurV1A.0161s0020, SapurV1A.0161s0130, SapurV1A.0162s0130, SapurV1A.0162s0230, SapurV1A.0162s0330, SapurV1A.0163s0010, SapurV1A.0163s0190, SapurV1A.0163s0200, SapurV1A.0163s0230, SapurV1A.0163s0310, SapurV1A.0163s0320, SapurV1A.0164s0020, SapurV1A.0164s0110, SapurV1A.0164s0440, SapurV1A.0164s0450, SapurV1A.0164s0510, SapurV1A.0165s0050, SapurV1A.0165s0120, SapurV1A.0165s0160, SapurV1A.0165s0180, SapurV1A.0165s0230, SapurV1A.0166s0040, SapurV1A.0166s0110, SapurV1A.0166s0140,
SapurV1A.0166s0210, SapurV1A.0166s0230, SapurV1A.0166s0290, SapurV1A.0166s0300, SapurV1A.0167s0160, SapurV1A.0167s0260, SapurV1A.0167s0320, SapurV1A.0167s0390, SapurV1A.0167s0440, SapurV1A.0168s0030, SapurV1A.0168s0050, SapurV1A.0168s0530, SapurV1A.0169s0120, SapurV1A.0169s0190, SapurV1A.0169s0240, SapurV1A.0171s0100, SapurV1A.0171s0210, SapurV1A.0171s0350, SapurV1A.0171s0430, SapurV1A.0172s0180, SapurV1A.0173s0010, SapurV1A.0173s0140, SapurV1A.0173s0340, SapurV1A.0174s0020, SapurV1A.0174s0040,
SapurV1A.0174s0080, SapurV1A.0174s0090, SapurV1A.0174s0160, SapurV1A.0174s0180, SapurV1A.0174s0240, SapurV1A.0174s0250, SapurV1A.0175s0160, SapurV1A.0176s0300, SapurV1A.0176s0370, SapurV1A.0176s0530, SapurV1A.0177s0330, SapurV1A.0177s0340, SapurV1A.0178s0050, SapurV1A.0179s0040, SapurV1A.0179s0240, SapurV1A.0179s0300, SapurV1A.0180s0040, SapurV1A.0180s0190, SapurV1A.0180s0340, SapurV1A.0180s0480, SapurV1A.0181s0060, SapurV1A.0181s0200, SapurV1A.0182s0090, SapurV1A.0182s0110, SapurV1A.0182s0140,
SapurV1A.0182s0230, SapurV1A.0182s0260, SapurV1A.0183s0220, SapurV1A.0183s0250, SapurV1A.0183s0280, SapurV1A.0184s0320, SapurV1A.0184s0390, SapurV1A.0185s0280, SapurV1A.0185s0320, SapurV1A.0186s0060, SapurV1A.0186s0120, SapurV1A.0186s0220, SapurV1A.0186s0230, SapurV1A.0186s0400, SapurV1A.0186s0580, SapurV1A.0187s0080, SapurV1A.0187s0110, SapurV1A.0187s0140, SapurV1A.0188s0020, SapurV1A.0188s0110, SapurV1A.0188s0130, SapurV1A.0188s0170, SapurV1A.0188s0240, SapurV1A.0188s0310, SapurV1A.0188s0350,
SapurV1A.0189s0130, SapurV1A.0189s0170, SapurV1A.0189s0320, SapurV1A.0189s0330, SapurV1A.0190s0220, SapurV1A.0191s0020, SapurV1A.0191s0030, SapurV1A.0191s0360, SapurV1A.0192s0250, SapurV1A.0192s0260, SapurV1A.0192s0280, SapurV1A.0192s0360, SapurV1A.0194s0010, SapurV1A.0194s0070, SapurV1A.0194s0230, SapurV1A.0194s0290, SapurV1A.0195s0150, SapurV1A.0195s0280, SapurV1A.0195s0340, SapurV1A.0196s0200, SapurV1A.0196s0230, SapurV1A.0196s0310, SapurV1A.0196s0390, SapurV1A.0197s0220, SapurV1A.0198s0010,
SapurV1A.0198s0100, SapurV1A.0198s0140, SapurV1A.0199s0140, SapurV1A.0199s0300, SapurV1A.0200s0010, SapurV1A.0200s0210, SapurV1A.0200s0350, SapurV1A.0200s0380, SapurV1A.0201s0040, SapurV1A.0201s0220, SapurV1A.0202s0040, SapurV1A.0202s0210, SapurV1A.0202s0320, SapurV1A.0202s0400, SapurV1A.0203s0040, SapurV1A.0203s0070, SapurV1A.0203s0260, SapurV1A.0204s0070, SapurV1A.0204s0080, SapurV1A.0204s0170, SapurV1A.0204s0210, SapurV1A.0205s0210, SapurV1A.0205s0350, SapurV1A.0205s0370, SapurV1A.0206s0180,
SapurV1A.0206s0350, SapurV1A.0206s0380, SapurV1A.0206s0410, SapurV1A.0207s0040, SapurV1A.0208s0230, SapurV1A.0210s0130, SapurV1A.0210s0240, SapurV1A.0211s0200, SapurV1A.0212s0030, SapurV1A.0213s0030, SapurV1A.0213s0330, SapurV1A.0213s0410, SapurV1A.0214s0220, SapurV1A.0216s0060, SapurV1A.0216s0100, SapurV1A.0216s0180, SapurV1A.0216s0220, SapurV1A.0216s0330, SapurV1A.0216s0360, SapurV1A.0217s0180, SapurV1A.0218s0020, SapurV1A.0218s0070, SapurV1A.0218s0150, SapurV1A.0218s0180, SapurV1A.0218s0240,
SapurV1A.0218s0480, SapurV1A.0219s0070, SapurV1A.0219s0100, SapurV1A.0219s0440, SapurV1A.0220s0520, SapurV1A.0222s0050, SapurV1A.0222s0090, SapurV1A.0223s0190, SapurV1A.0223s0230, SapurV1A.0225s0020, SapurV1A.0225s0130, SapurV1A.0225s0220, SapurV1A.0226s0110, SapurV1A.0226s0360, SapurV1A.0227s0040, SapurV1A.0227s0220, SapurV1A.0227s0290, SapurV1A.0228s0210, SapurV1A.0228s0260, SapurV1A.0229s0040, SapurV1A.0229s0150, SapurV1A.0229s0230, SapurV1A.0230s0150, SapurV1A.0230s0320, SapurV1A.0231s0100,
SapurV1A.0231s0160, SapurV1A.0231s0230, SapurV1A.0233s0030, SapurV1A.0233s0190, SapurV1A.0233s0250, SapurV1A.0233s0420, SapurV1A.0234s0110, SapurV1A.0235s0070, SapurV1A.0235s0180, SapurV1A.0235s0260, SapurV1A.0236s0320, SapurV1A.0236s0510, SapurV1A.0237s0140, SapurV1A.0239s0260, SapurV1A.0240s0050, SapurV1A.0240s0070, SapurV1A.0240s0190, SapurV1A.0241s0070, SapurV1A.0242s0030, SapurV1A.0242s0050, SapurV1A.0243s0030, SapurV1A.0243s0070, SapurV1A.0243s0150, SapurV1A.0245s0170, SapurV1A.0246s0110,
SapurV1A.0246s0170, SapurV1A.0248s0320, SapurV1A.0248s0390, SapurV1A.0249s0040, SapurV1A.0249s0080, SapurV1A.0250s0110, SapurV1A.0250s0260, SapurV1A.0252s0300, SapurV1A.0253s0130, SapurV1A.0253s0380, SapurV1A.0254s0030, SapurV1A.0255s0030, SapurV1A.0255s0200, SapurV1A.0255s0240, SapurV1A.0256s0070, SapurV1A.0256s0080, SapurV1A.0256s0180, SapurV1A.0256s0190, SapurV1A.0256s0230, SapurV1A.0256s0250, SapurV1A.0258s0030, SapurV1A.0259s0230, SapurV1A.0260s0010, SapurV1A.0260s0030, SapurV1A.0260s0300,
SapurV1A.0262s0150, SapurV1A.0262s0390, SapurV1A.0263s0070, SapurV1A.0263s0150, SapurV1A.0263s0190, SapurV1A.0263s0330, SapurV1A.0263s0370, SapurV1A.0264s0030, SapurV1A.0264s0140, SapurV1A.0264s0300, SapurV1A.0264s0340, SapurV1A.0264s0450, SapurV1A.0264s0480, SapurV1A.0266s0080, SapurV1A.0266s0160, SapurV1A.0266s0200, SapurV1A.0266s0240, SapurV1A.0266s0280, SapurV1A.0266s0290, SapurV1A.0266s0400, SapurV1A.0266s0540, SapurV1A.0267s0170, SapurV1A.0267s0340, SapurV1A.0267s0360, SapurV1A.0268s0160,
SapurV1A.0268s0200, SapurV1A.0269s0170, SapurV1A.0269s0240, SapurV1A.0270s0090, SapurV1A.0270s0120, SapurV1A.0271s0020, SapurV1A.0271s0180, SapurV1A.0271s0190, SapurV1A.0272s0090, SapurV1A.0272s0180, SapurV1A.0272s0190, SapurV1A.0273s0040, SapurV1A.0273s0050, SapurV1A.0273s0080, SapurV1A.0273s0150, SapurV1A.0273s0190, SapurV1A.0274s0180, SapurV1A.0274s0240, SapurV1A.0275s0090, SapurV1A.0275s0160, SapurV1A.0275s0170, SapurV1A.0276s0120, SapurV1A.0276s0240, SapurV1A.0277s0040, SapurV1A.0277s0170,
SapurV1A.0277s0230, SapurV1A.0278s0090, SapurV1A.0278s0160, SapurV1A.0278s0290, SapurV1A.0279s0240, SapurV1A.0279s0340, SapurV1A.0279s0360, SapurV1A.0280s0160, SapurV1A.0280s0170, SapurV1A.0280s0190, SapurV1A.0280s0360, SapurV1A.0281s0070, SapurV1A.0281s0120, SapurV1A.0282s0030, SapurV1A.0282s0040, SapurV1A.0283s0270, SapurV1A.0283s0340, SapurV1A.0284s0050, SapurV1A.0284s0060, SapurV1A.0285s0210, SapurV1A.0285s0290, SapurV1A.0287s0020, SapurV1A.0287s0080, SapurV1A.0287s0100, SapurV1A.0287s0110,
SapurV1A.0287s0140, SapurV1A.0289s0120, SapurV1A.0289s0210, SapurV1A.0289s0220, SapurV1A.0289s0330, SapurV1A.0290s0220, SapurV1A.0291s0020, SapurV1A.0291s0090, SapurV1A.0292s0010, SapurV1A.0293s0030, SapurV1A.0293s0050, SapurV1A.0293s0160, SapurV1A.0294s0020, SapurV1A.0294s0080, SapurV1A.0294s0120, SapurV1A.0294s0340, SapurV1A.0294s0360, SapurV1A.0294s0380, SapurV1A.0295s0130, SapurV1A.0298s0300, SapurV1A.0299s0170, SapurV1A.0299s0340, SapurV1A.0300s0070, SapurV1A.0301s0030, SapurV1A.0301s0130,
SapurV1A.0302s0110, SapurV1A.0302s0310, SapurV1A.0304s0140, SapurV1A.0305s0070, SapurV1A.0305s0130, SapurV1A.0307s0030, SapurV1A.0307s0040, SapurV1A.0307s0110, SapurV1A.0307s0140, SapurV1A.0307s0160, SapurV1A.0308s0180, SapurV1A.0309s0090, SapurV1A.0309s0110, SapurV1A.0310s0030, SapurV1A.0310s0040, SapurV1A.0310s0050, SapurV1A.0311s0060, SapurV1A.0311s0080, SapurV1A.0311s0220, SapurV1A.0311s0250, SapurV1A.0311s0290, SapurV1A.0312s0030, SapurV1A.0312s0060, SapurV1A.0312s0100, SapurV1A.0312s0190,
SapurV1A.0314s0040, SapurV1A.0314s0120, SapurV1A.0315s0150, SapurV1A.0316s0010, SapurV1A.0316s0120, SapurV1A.0316s0160, SapurV1A.0316s0230, SapurV1A.0317s0040, SapurV1A.0317s0060, SapurV1A.0317s0070, SapurV1A.0318s0070, SapurV1A.0319s0090, SapurV1A.0320s0140, SapurV1A.0321s0080, SapurV1A.0322s0120, SapurV1A.0323s0120, SapurV1A.0324s0160, SapurV1A.0324s0170, SapurV1A.0324s0250, SapurV1A.0325s0050, SapurV1A.0326s0460, SapurV1A.0327s0090, SapurV1A.0327s0100, SapurV1A.0327s0170, SapurV1A.0327s0190,
SapurV1A.0328s0030, SapurV1A.0329s0010, SapurV1A.0329s0110, SapurV1A.0329s0140, SapurV1A.0330s0040, SapurV1A.0330s0250, SapurV1A.0331s0210, SapurV1A.0332s0030, SapurV1A.0332s0200, SapurV1A.0333s0280, SapurV1A.0333s0380, SapurV1A.0334s0110, SapurV1A.0337s0020, SapurV1A.0338s0040, SapurV1A.0338s0180, SapurV1A.0338s0270, SapurV1A.0338s0330, SapurV1A.0339s0020, SapurV1A.0340s0170, SapurV1A.0340s0250, SapurV1A.0341s0060, SapurV1A.0341s0110, SapurV1A.0342s0020, SapurV1A.0344s0310, SapurV1A.0345s0120,
SapurV1A.0345s0180, SapurV1A.0346s0020, SapurV1A.0346s0050, SapurV1A.0347s0200, SapurV1A.0348s0010, SapurV1A.0348s0220, SapurV1A.0348s0300, SapurV1A.0349s0090, SapurV1A.0351s0010, SapurV1A.0352s0080, SapurV1A.0352s0110, SapurV1A.0352s0150, SapurV1A.0352s0170, SapurV1A.0353s0200, SapurV1A.0354s0050, SapurV1A.0354s0100, SapurV1A.0354s0260, SapurV1A.0354s0270, SapurV1A.0354s0340, SapurV1A.0354s0360, SapurV1A.0356s0090, SapurV1A.0356s0200, SapurV1A.0357s0160, SapurV1A.0358s0050, SapurV1A.0358s0080,
SapurV1A.0359s0080, SapurV1A.0359s0200, SapurV1A.0360s0170, SapurV1A.0360s0190, SapurV1A.0360s0200, SapurV1A.0361s0090, SapurV1A.0361s0100, SapurV1A.0361s0190, SapurV1A.0361s0200, SapurV1A.0361s0250, SapurV1A.0362s0020, SapurV1A.0362s0170, SapurV1A.0362s0180, SapurV1A.0364s0050, SapurV1A.0364s0080, SapurV1A.0364s0320, SapurV1A.0365s0170, SapurV1A.0365s0180, SapurV1A.0366s0100, SapurV1A.0366s0120, SapurV1A.0367s0150, SapurV1A.0367s0340, SapurV1A.0368s0130, SapurV1A.0368s0180, SapurV1A.0368s0360,
SapurV1A.0368s0390, SapurV1A.0369s0160, SapurV1A.0369s0240, SapurV1A.0370s0110, SapurV1A.0372s0030, SapurV1A.0372s0050, SapurV1A.0372s0100, SapurV1A.0372s0210, SapurV1A.0373s0100, SapurV1A.0374s0220, SapurV1A.0374s0300, SapurV1A.0375s0260, SapurV1A.0376s0160, SapurV1A.0376s0240, SapurV1A.0376s0290, SapurV1A.0377s0050, SapurV1A.0377s0140, SapurV1A.0377s0150, SapurV1A.0377s0160, SapurV1A.0378s0210, SapurV1A.0378s0260, SapurV1A.0379s0310, SapurV1A.0379s0390, SapurV1A.0380s0110, SapurV1A.0383s0020,
SapurV1A.0383s0070, SapurV1A.0386s0140, SapurV1A.0386s0160, SapurV1A.0387s0180, SapurV1A.0387s0230, SapurV1A.0388s0220, SapurV1A.0390s0100, SapurV1A.0390s0110, SapurV1A.0390s0240, SapurV1A.0390s0300, SapurV1A.0391s0030, SapurV1A.0391s0040, SapurV1A.0392s0090, SapurV1A.0392s0130, SapurV1A.0392s0170, SapurV1A.0393s0120, SapurV1A.0393s0210, SapurV1A.0394s0260, SapurV1A.0394s0280, SapurV1A.0395s0050, SapurV1A.0395s0130, SapurV1A.0395s0190, SapurV1A.0396s0080, SapurV1A.0396s0090, SapurV1A.0396s0170
